Lysine degradation - Bacillus carboniphilus
KEGG pathway bcao00310
Organism: Bacillus carboniphilus (Prokaryotes > Bacteria > Bacilli > Bacillus)
Derived from the reference map by orthology, which does not show that the pathway is active here.
Class: Metabolism > Amino acid metabolism

Reactions:
* Acetoacetyl-CoA => Acetyl-CoA. 2 Acetyl-CoA <=> CoA + Acetoacetyl-CoA (R00238, EC 2.3.1.9). Catalysed by acetyl-CoA C-acetyltransferase: LC087_12615.
* L-Lysine <=> D-Lysine (R00460, EC 5.1.1.10). Catalysed by amino-acid racemase: LC087_16600.
* [Dihydrolipoyllysine-residue succinyltransferase] S-glutaryldihydrolipoyllysine => Glutaryl-CoA. Glutaryl-CoA + Enzyme N6-(dihydrolipoyl)lysine <=> CoA + [Dihydrolipoyllysine-residue succinyltransferase] S-glutaryldihydrolipoyllysine (R02571, EC 2.3.1.61). Catalysed by 2-oxoglutarate dehydrogenase E2 component (dihydrolipoamide succinyltransferase): odhB (LC087_03965).
* Enzyme N6-(dihydrolipoyl)lysine => Enzyme N6-(lipoyl)lysine. Enzyme N6-(dihydrolipoyl)lysine + NAD+ <=> Enzyme N6-(lipoyl)lysine + NADH + H+ (R07618, EC 1.8.1.4). Catalysed by dihydrolipoyl dehydrogenase: lpdA (LC087_03630), lpdA (LC087_07045).
* L-Lysine <=> (3S)-3,6-Diaminohexanoate (R00461, EC 5.4.3.2). Catalysed by lysine 2,3-aminomutase: ablA (LC087_03810).
* Acetoacetate + Butanoyl-CoA => Acetoacetyl-CoA. Butanoyl-CoA + Acetoacetate <=> Butanoic acid + Acetoacetyl-CoA (R01365, EC 2.8.3.9). Catalysed by acetate CoA/acetoacetate CoA-transferase beta subunit: LC087_03785.
* 4-Trimethylammoniobutanal => 4-Trimethylammoniobutanoate. 4-Trimethylammoniobutanal + NAD+ + H2O <=> 4-Trimethylammoniobutanoate + NADH + H+ (R03283, EC 1.2.1.3). Catalysed by aldehyde dehydrogenase (NAD+): LC087_10120.
